Tetrahydrofolate biosynthesis in Antrodiella citrinella

Class: Cofactor biosynthesis. Proteins placed by automatic annotation (unreviewed entries).

Sub-pathway: 4-aminobenzoate from chorismate
Step 1 of 2: aminodeoxychorismate synthase (EC 2.6.1.85). Genes: EUX98_g677 (A0A4S4NC34)
  chorismate + L-glutamine = 4-amino-4-deoxychorismate + L-glutamate [RHEA:11672]

Not placed at a step:
Other members. Genes: EUX98_g5554 (A0A4S4MTF5), EUX98_g114 (A0A4S4N6R9)
